Protein lipoylation via exogenous pathway in Bipolaris victoriae FI3

Class: Protein modification. Proteins placed by automatic annotation (unreviewed entries).

Other members. Genes: COCVIDRAFT_88232 (W7EZ99)
